Tetrahydrofolate interconversion in Blastococcus aggregatus

Class: One-carbon metabolism. Proteins placed by automatic annotation (unreviewed entries).

Member: glycine hydroxymethyltransferase (EC 2.1.2.1). Genes: glyA (SAMN05660748_3500, A0A285VE28)
  (6R)-5,10-methylene-5,6,7,8-tetrahydrofolate + glycine + H2O = (6S)-5,6,7,8-tetrahydrofolate + L-serine [RHEA:15481]
Member: methylenetetrahydrofolate reductase (NADH) (EC 1.5.1.54); methylenetetrahydrofolate reductase [NAD(P)H] (EC 1.5.1.20). Genes: SAMN05660748_3492 (A0A285V9N6)
  (6S)-5-methyl-5,6,7,8-tetrahydrofolate + NAD(+) = (6R)-5,10-methylene-5,6,7,8-tetrahydrofolate + NADH + H(+) [RHEA:19821]
Member: methylenetetrahydrofolate dehydrogenase (NADP(+)) (EC 1.5.1.5); methenyltetrahydrofolate cyclohydrolase (EC 3.5.4.9). Genes: folD (SAMN05660748_3413, A0A285V974)
  (6R)-5,10-methylene-5,6,7,8-tetrahydrofolate + NADP(+) = (6R)-5,10-methenyltetrahydrofolate + NADPH [RHEA:22812]
  (6R)-5,10-methenyltetrahydrofolate + H2O = (6R)-10-formyltetrahydrofolate + H(+) [RHEA:23700]
Member: methenyltetrahydrofolate cyclohydrolase (EC 3.5.4.9); methylenetetrahydrofolate dehydrogenase (NADP(+)) (EC 1.5.1.5). Genes: folD (SAMN05660748_1736, A0A285V4I7)
  (6R)-5,10-methenyltetrahydrofolate + H2O = (6R)-10-formyltetrahydrofolate + H(+) [RHEA:23700]
  (6R)-5,10-methylene-5,6,7,8-tetrahydrofolate + NADP(+) = (6R)-5,10-methenyltetrahydrofolate + NADPH [RHEA:22812]
